Fatty acid beta-oxidation in Schumannella luteola

Class: Lipid metabolism. Proteins placed by automatic annotation (unreviewed entries).

Member: 3-hydroxyacyl-CoA dehydrogenase (EC 1.1.1.35). Genes: BJ979_002512 (A0A852YA97)
  a (3S)-3-hydroxyacyl-CoA + NAD(+) = a 3-oxoacyl-CoA + NADH + H(+) [RHEA:22432]
